CMP-3-deoxy-D-manno-octulosonate biosynthesis in Saccharobesus litoralis

Class: Nucleotide-sugar biosynthesis. Proteins placed by automatic annotation (unreviewed entries).

Sub-pathway: CMP-3-deoxy-D-manno-octulosonate from 3-deoxy-D-manno-octulosonate and CTP
Step 1 of 1: 3-deoxy-manno-octulosonate cytidylyltransferase (EC 2.7.7.38). Genes: kdsB (C2869_13825, A0A2S0VTD7)
  3-deoxy-alpha-D-manno-oct-2-ulosonate + CTP = CMP-3-deoxy-beta-D-manno-octulosonate + diphosphate [RHEA:23448]
